Nucleotide Metabolism in Lentibacillus jeotgali Grbi
Subsystem of EMBL GEMs Lentibacillus jeotgali Grbi, a genome-scale metabolic model of Lentibacillus jeotgali Grbi. It holds 4 reactions and 4 genes.
The model file names no subsystems; reactions are grouped by the subsystem or pathway that their identifiers have in BiGG, VMH, KEGG or MetaCyc, so a group may be only a fragment of its pathway.

- AMP + Inorganic triphosphate <-> ADP + Diphosphate in the cytosol. Adenylate kinase (Inorganic triphosphate) (EC 2.7.4.3), encoded by WP_010529008.1.
- CMP + H+ + H2O -> Ammonium + UMP in the cytosol. CMP deaminase (EC 3.5.4.12), encoded by WP_010531052.1.
- ATP + Ammonium + UTP -> ADP + CTP + 2 H+ + Phosphate in the cytosol. CTP synthase  NH3 (EC 6.3.4.2), encoded by WP_010531559.1.
- H+ + H2O + 5-Methylcytosine <-> Ammonium + Thymine in the cytosol. 5-Methylcytosine aminohydrolase (EC 3.5.4.1), encoded by WP_010531247.1.